Ribosome 50S subunit in Shouchella clausii DSM 8716

Genome GCF_002250115.1 (Bacilli); 33 of 33 orthologous groups present.

- RplA, Ribosomal protein L1 (COG0081): BC8716_RS05785 (WP_011245002.1, 231 aa)
- RplB, Ribosomal protein L2 (COG0090): BC8716_RS05710 (WP_094424298.1, 276 aa)
- RplC, Ribosomal protein L3 (COG0087): BC8716_RS05725 (WP_011245014.1, 206 aa)
- RplD, Ribosomal protein L4 (COG0088): BC8716_RS05720 (WP_094424299.1, 207 aa)
- RplE, Ribosomal protein L5 (COG0094): BC8716_RS05665 (WP_011245026.1, 179 aa)
- RplF, Ribosomal protein L6P/L9E (COG0097): BC8716_RS05650 (WP_062751223.1, 178 aa)
- RplI, Ribosomal protein L9 (COG0359): BC8716_RS06700 (WP_094424421.1, 147 aa)
- RplJ, Ribosomal protein L10 (COG0244): BC8716_RS05780 (WP_011245003.1, 166 aa)
- RplK, Ribosomal protein L11 (COG0080): BC8716_RS05790 (WP_011245001.1, 141 aa), BC8716_RS20335 (WP_094428657.1, 145 aa)
- RplL, Ribosomal protein L7/L12 (COG0222): BC8716_RS05775 (WP_011245004.1, 120 aa)
- RplM, Ribosomal protein L13 (COG0102): BC8716_RS05560 (WP_011245046.1, 145 aa)
- RplN, Ribosomal protein L14 (COG0093): BC8716_RS05675 (WP_011245024.1, 122 aa)
- RplO, Ribosomal protein L15 (COG0200): BC8716_RS05630 (WP_011245033.1, 146 aa)
- RplP, Ribosomal protein L16/L10AE (COG0197): BC8716_RS05690 (WP_011245021.1, 145 aa)
- RplQ, Ribosomal protein L17 (COG0203): BC8716_RS05585 (WP_062751215.1, 120 aa)
- RplR, Ribosomal protein L18 (COG0256): BC8716_RS05645 (WP_011245030.1, 120 aa)
- RplS, Ribosomal protein L19 (COG0335): BC8716_RS16590 (WP_094427481.1, 115 aa)
- RplT, Ribosomal protein L20 (COG0292): BC8716_RS14210 (WP_011247530.1, 119 aa)
- RplU, Ribosomal protein L21 (COG0261): BC8716_RS14685 (WP_011247445.1, 102 aa)
- RplV, Ribosomal protein L22 (COG0091): BC8716_RS05700 (WP_011245019.1, 114 aa)
- RplW, Ribosomal protein L23 (COG0089): BC8716_RS05715 (WP_062751228.1, 95 aa)
- RplX, Ribosomal protein L24 (COG0198): BC8716_RS05670 (WP_011245025.1, 102 aa)
- RplY, Ribosomal protein L25 (general stress protein Ctc) (COG1825): BC8716_RS06155 (WP_094424348.1, 218 aa)
- RpmA, Ribosomal protein L27 (COG0211): BC8716_RS14695 (WP_011247443.1, 92 aa)
- RpmB, Ribosomal protein L28 (COG0227): BC8716_RS16470 (WP_011247154.1, 62 aa)
- RpmC, Ribosomal protein L29 (COG0255): BC8716_RS05685 (WP_011245022.1, 67 aa)
- RpmD, Ribosomal protein L30/L7E (COG1841): BC8716_RS05635 (WP_011245032.1, 62 aa)
- RpmE, Ribosomal protein L31 (COG0254): BC8716_RS07880 (WP_011248712.1, 80 aa)
- RpmF, Ribosomal protein L32 (COG0333): BC8716_RS16170 (WP_011247214.1, 57 aa)
- RpmG, Ribosomal protein L33 (COG0267): BC8716_RS05805 (WP_094424303.1, 48 aa)
- RpmH, Ribosomal protein L34 (COG0230): BC8716_RS06600 (WP_062744613.1, 45 aa)
- RpmI, Ribosomal protein L35 (COG0291): BC8716_RS14205 (WP_094426671.1, 67 aa)
- RpmJ, Ribosomal protein L36 (COG0257): BC8716_RS05605 (WP_003333770.1, 37 aa)
